Organism: Lentisphaeria bacterium, genome GCA_022009855.1 (Other_Bacteria); 3 of 8 orthologous groups of one pathway present.

- Pgl, 6-phosphogluconolactonase (COG0363; EC 3.1.1.31): L6W00_01885 (UKI32373.1, 257 aa), L6W00_07050 (UKI33226.1, 250 aa), L6W00_23055 (UKI30743.1, 283 aa), L6W00_24125 (UKI30917.1, 261 aa)
- Rpe, Ribulose-5-phosphate 3-epimerase (COG0036; EC 5.1.3.1): L6W00_13240 (UKI34253.1, 217 aa)
- RpiB, Ribose 5-phosphate isomerase B (COG0698; EC 5.3.1.6): L6W00_13055 (UKI34222.1, 119 aa)
Not found in this genome: Zwf (COG0364), Gnd (COG0362), RpiA (COG0120), TktA (COG0021), TalB (COG0176)

Pathway or system: Pentose phosphate pathway.
